A KEGG organism pathway
Organism: Asticcacaulis excentricus (Prokaryotes > Bacteria > Alphaproteobacteria > Asticcacaulis)
Projected from a reference pathway through KEGG orthologs, so not all of it need apply to this organism.

Reaction sequence 1 (genes listed for only part of it)
(1) Tetrahydrofolate <=> 5,10-Methylenetetrahydrofolate. 5,10-Methylenetetrahydrofolate + Glycine + H2O <=> Tetrahydrofolate + L-Serine (R00945, EC 2.1.2.1). Catalysed by glycine hydroxymethyltransferase: Astex_2943.
(2) 5,10-Methylenetetrahydrofolate <=> 5,10-Methenyltetrahydrofolate. 5,10-Methylenetetrahydrofolate + NADP+ <=> 5,10-Methenyltetrahydrofolate + NADPH (R01220, EC 1.5.1.5). Catalysed by methylenetetrahydrofolate dehydrogenase (NADP+) / methenyltetrahydrofolate cyclohydrolase: Astex_1520.
(3) 5,10-Methenyltetrahydrofolate <=> 10-Formyltetrahydrofolate. 5,10-Methenyltetrahydrofolate + H2O <=> 10-Formyltetrahydrofolate + H+ (R01655, EC 3.5.4.9). Catalysed by methylenetetrahydrofolate dehydrogenase (NADP+) / methenyltetrahydrofolate cyclohydrolase: Astex_1520.
(4) 10-Formyltetrahydrofolate <=> Tetrahydrofolate. Reaction R00943. No gene is listed for this step.

Reaction sequence 2 (genes listed for only part of it)
(1) L-Methionine => S-Adenosyl-L-methionine. Orthophosphate + Diphosphate + S-Adenosyl-L-methionine <=> ATP + L-Methionine + H2O (R00177, EC 2.5.1.6). Catalysed by S-adenosylmethionine synthetase: Astex_0172.
(2) S-Adenosyl-L-methionine => S-Adenosyl-L-homocysteine. S-Adenosyl-L-methionine + DNA cytosine <=> S-Adenosyl-L-homocysteine + 5-Methylcytosine in DNA (R04858, EC 2.1.1.37). Catalysed by DNA (cytosine-5)-methyltransferase 1: Astex_1482.
(3) S-Adenosyl-L-homocysteine => L-Homocysteine. S-Adenosyl-L-homocysteine + H2O <=> Adenosine + L-Homocysteine (R00192, EC 3.13.2.1). Catalysed by adenosylhomocysteinase: Astex_2250.
(4) L-Serine + L-Homocysteine => L-Cystathionine. Reaction R01290. No gene is listed for this step.

Further reactions
* 5-Methyltetrahydrofolate <=> Tetrahydrofolate. 5-Methyltetrahydrofolate + L-Homocysteine <=> Tetrahydrofolate + L-Methionine (R00946, EC 2.1.1.13). Catalysed by 5-methyltetrahydrofolate--homocysteine methyltransferase: Astex_1859, Astex_1863.
* Tetrahydrofolate <=> 5,10-Methylenetetrahydrofolate. [Protein]-S8-aminomethyldihydrolipoyllysine + Tetrahydrofolate <=> Dihydrolipoylprotein + 5,10-Methylenetetrahydrofolate + Ammonia (R04125, EC 2.1.2.10). Catalysed by glycine cleavage system T protein (aminomethyltransferase): Astex_1563.
* 5,10-Methylenetetrahydrofolate <=> Dihydrofolate. dUMP + 5,10-Methylenetetrahydrofolate <=> Dihydrofolate + dTMP (R02101, EC 2.1.1.45). Catalysed by thymidylate synthase: Astex_1732.
* Dihydrofolate <=> Tetrahydrofolate. Tetrahydrofolate + NAD+ <=> Dihydrofolate + NADH + H+ (R00936, EC 1.5.1.3). Catalysed by dihydrofolate reductase: Astex_1733.
* Dihydrofolate <=> Tetrahydrofolate. Tetrahydrofolate + NADP+ <=> Dihydrofolate + NADPH + H+ (R00939, EC 1.5.1.3). Catalysed by dihydrofolate reductase: Astex_1733.
* 5,10-Methylenetetrahydrofolate => 5-Methyltetrahydrofolate. 5-Methyltetrahydrofolate + NAD+ <=> 5,10-Methylenetetrahydrofolate + NADH + H+ (R07168, EC 1.5.1.54). Catalysed by methylenetetrahydrofolate reductase (NADH): Astex_1865.
* 5,10-Methenyltetrahydrofolate => Folinic acid. Folinic acid <=> 5,10-Methenyltetrahydrofolate + H2O (R02300, EC 2.1.2.10). Catalysed by glycine cleavage system T protein (aminomethyltransferase): Astex_1563.
* Folinic acid => 5,10-Methenyltetrahydrofolate. ATP + Folinic acid + H+ <=> ADP + Orthophosphate + 5,10-Methenyltetrahydrofolate (R02301, EC 6.3.3.2). Catalysed by 5-formyltetrahydrofolate cyclo-ligase: Astex_1638.
* 5,10-Methenyltetrahydrofolate => Tetrahydrofolate. 5'-Phosphoribosylglycinamide + 5,10-Methenyltetrahydrofolate + H2O <=> 5'-Phosphoribosyl-N-formylglycinamide + Tetrahydrofolate (R04326, EC 2.1.2.2). Catalysed by phosphoribosylglycinamide formyltransferase 1: Astex_3020.
* 10-Formyltetrahydrofolate => Tetrahydrofolate. 10-Formyltetrahydrofolate + H2O <=> Formate + Tetrahydrofolate (R00944, EC 3.5.1.10). Catalysed by formyltetrahydrofolate deformylase: Astex_0181.
* 10-Formyltetrahydrofolate <=> Tetrahydrofolate. 10-Formyltetrahydrofolate + 5'-Phosphoribosylglycinamide <=> Tetrahydrofolate + 5'-Phosphoribosyl-N-formylglycinamide (R04325, EC 2.1.2.2). Catalysed by phosphoribosylglycinamide formyltransferase 1: Astex_3020.
* 10-Formyltetrahydrofolate <=> Tetrahydrofolate. 10-Formyltetrahydrofolate + 1-(5'-Phosphoribosyl)-5-amino-4-imidazolecarboxamide <=> Tetrahydrofolate + 1-(5'-Phosphoribosyl)-5-formamido-4-imidazolecarboxamide (R04560, EC 2.1.2.3). Catalysed by phosphoribosylaminoimidazolecarboxamide formyltransferase / IMP cyclohydrolase: Astex_0019.
* Folate => Tetrahydrofolate. Tetrahydrofolate + 2 NAD+ <=> Folate + 2 NADH + 2 H+ (R00937, EC 1.5.1.3). Catalysed by dihydrofolate reductase: Astex_1733.
* Folate => Tetrahydrofolate. Tetrahydrofolate + 2 NADP+ <=> Folate + 2 NADPH + 2 H+ (R00940, EC 1.5.1.3). Catalysed by dihydrofolate reductase: Astex_1733.
* Folate <=> Dihydrofolate. Dihydrofolate + NAD+ <=> Folate + NADH + H+ (R02235, EC 1.5.1.3). Catalysed by dihydrofolate reductase: Astex_1733.
* Folate <=> Dihydrofolate. Dihydrofolate + NADP+ <=> Folate + NADPH + H+ (R02236, EC 1.5.1.3). Catalysed by dihydrofolate reductase: Astex_1733.

Other genes on the map
* Astex_1561: glycine dehydrogenase [K00281; EC 1.4.4.2]
* Astex_0242: dihydrolipoamide dehydrogenase [K00382; EC 1.8.1.4]
* Astex_2918: dihydrolipoamide dehydrogenase [K00382; EC 1.8.1.4]
* Astex_1562: glycine cleavage system H protein [K02437]

The pathway described above: One carbon pool by folate - Asticcacaulis excentricus
KEGG pathway aex00670
Class: Metabolism > Metabolism of cofactors and vitamins

Modules complete in this genome
* Tetrahydrofolate biosynthesis, GTP => THF (M00126)
* Glycine cleavage system (M00621)
